EMBL GEMs Devosia lucknowensis L15: NAD Metabolism
Organism: Devosia lucknowensis L15
5 reactions and 4 genes.
The model file names no subsystems; reactions are grouped by the subsystem or pathway that their identifiers have in BiGG, VMH, KEGG or MetaCyc, so a group may be only a fragment of its pathway.

1. Nicotinate-mononucleotide adenylyltransferase (NADS2), EC 6.3.5.1
   ATP + Deamino-NAD+ + L-Glutamine + H2O → AMP + L-Glutamate + H+ + NAD+ + Diphosphate  (cytosol)
   Genes: WP_086468973.1

2. Nicotinamide ribonucleotide phosphohydrolase (NMNHYD), EC 3.1.3.5
   H2O + NMN → Phosphate + N Ribosylnicotinamide C11H15N2O5  (cytosol)
   Genes: WP_086470371.1

3. Purine nucleoside phosphorylase (PNP), EC 2.4.2.1
   Phosphate + N Ribosylnicotinamide C11H15N2O5 ⇌ H+ + Nicotinamide + Alpha-D-Ribose 1-phosphate  (cytosol)
   Genes: WP_086468563.1 or WP_086471703.1

4. Nicotinate D-ribonucleotide synthase (ATP) (NICRNS), EC 2.7.1.173
   ATP + Nicotinate D-ribonucleoside → ADP + H+ + Nicotinate D-ribonucleotide  (cytosol)
   Genes: WP_086470371.1

5. 5'-nucleotidase (NT5C), EC 3.1.3.5
   H2O + Nicotinate D-ribonucleotide → Phosphate + Nicotinate D-ribonucleoside  (cytosol)